Organism: Puccinia striiformis. Proteins placed by automatic annotation (unreviewed entries).

Sub-pathway: L-glutamate 5-semialdehyde from L-glutamate
Step 2 of 2: glutamate-5-semialdehyde dehydrogenase (EC 1.2.1.41). Genes: PSTT_14053 (A0A2S4UP01), PSHT_02775 (A0A2S4WHB7)
  L-glutamate 5-semialdehyde + phosphate + NADP(+) = L-glutamyl 5-phosphate + NADPH + H(+) [RHEA:19541]

Sub-pathway: L-glutamate 5-semialdehyde from L-ornithine
Step 1 of 1: ornithine aminotransferase (EC 2.6.1.13). Genes: PSTT_11552 (A0A2S4UZS8)
  a 2-oxocarboxylate + L-ornithine = L-glutamate 5-semialdehyde + an L-alpha-amino acid [RHEA:13877]

Sub-pathway: L-proline from L-glutamate 5-semialdehyde
Step 1 of 1: pyrroline-5-carboxylate reductase (EC 1.5.1.2). Genes: PSTT_15845 (A0A2S4UFM3), PSTT_04331 (A0A2S4VTE9)
  L-proline + NADP(+) = (S)-1-pyrroline-5-carboxylate + NADPH + 2 H(+) [RHEA:14109]

Pathway: L-proline biosynthesis (amino-acid biosynthesis) in Puccinia striiformis.
